O-Antigen nucleotide sugar biosynthesis - Pseudomyrmex gracilis (graceful twig ant)
KEGG pathway pgc00541
Organism: Pseudomyrmex gracilis (graceful twig ant) (Eukaryotes > Animals > Insects > Hymenoptera)
Projected from a reference pathway through KEGG orthologs, so not all of it need apply to this organism.
Class: Metabolism > Glycan biosynthesis and metabolism

GDP-L-Fuc biosynthesis, GDP-Man => GDP-L-Fuc (module M01016, complete in this genome):
1) GDP-mannose => GDP-4-dehydro-6-deoxy-D-mannose. GDP-mannose <=> GDP-4-dehydro-6-deoxy-D-mannose + H2O (R00888, EC 4.2.1.47). Catalysed by GDPmannose 4,6-dehydratase: Gmd (109859575).
2) GDP-4-dehydro-6-deoxy-D-mannose => GDP-L-fucose. GDP-L-fucose + NADP+ <=> GDP-4-dehydro-6-deoxy-D-mannose + NADPH + H+ (R05692, EC 1.1.1.271). Catalysed by GDP-L-fucose synthase: Gmer (109860662).

Further reactions:
UDP-glucose => UDP-glucuronate. UDP-glucose + H2O + 2 NAD+ <=> UDP-glucuronate + 2 NADH + 2 H+ (R00286, EC 1.1.1.22). Catalysed by UDPglucose 6-dehydrogenase: sgl (109857804).
N-Acetylneuraminate 9-phosphate => N-Acetylneuraminate. N-Acetylneuraminate 9-phosphate + H2O <=> N-Acetylneuraminate + Orthophosphate (R01805, EC 3.1.3.29). Catalysed by N-acylneuraminate-9-phosphatase: 109860798.
D-Mannose 1-phosphate <=> GDP-mannose. GTP + D-Mannose 1-phosphate <=> Diphosphate + GDP-mannose (R00885, EC 2.7.7.13). Catalysed by mannose-1-phosphate guanylyltransferase: Gmppa (109858716), Gmppb (109858812).
Ferricytochrome b5 => Ferrocytochrome b5. NADH + 2 Ferricytochrome b5 <=> NAD+ + 2 Ferrocytochrome b5 + H+ (R00100, EC 1.6.2.2). Catalysed by cytochrome-b5 reductase: 109855694, 109858134, 109863747.
N-Acetylneuraminate => N-Acetyl-D-mannosamine. N-Acetylneuraminate <=> N-Acetyl-D-mannosamine + Pyruvate (R01811, EC 4.1.3.3). Catalysed by N-acetylneuraminate lyase: 109855071.
D-Glucose 1-phosphate <=> UDP-glucose. UTP + D-Glucose 1-phosphate <=> Diphosphate + UDP-glucose (R00289, EC 2.7.7.9). Catalysed by UTP--glucose-1-phosphate uridylyltransferase: UGP (109863054).
N-Acetyl-alpha-D-glucosamine 1-phosphate => UDP-N-acetyl-alpha-D-glucosamine. UTP + N-Acetyl-alpha-D-glucosamine 1-phosphate <=> Diphosphate + UDP-N-acetyl-alpha-D-glucosamine (R00416, EC 2.7.7.23). Catalysed by UDP-N-acetylglucosamine/UDP-N-acetylgalactosamine diphosphorylase: mmy (109859247).

Modules complete in this genome:
GDP-L-Fuc biosynthesis, GDP-Man => GDP-L-Fuc (M01016)
